A KEGG organism pathway
Organism: Sus scrofa (pig) (Eukaryotes > Animals > Mammals > Artiodactyla)
The steps and any description are KEGG's general ones. This genome's genes are matched to them by orthology.

Interactions and regulation:
  HSPB1 indirectly inhibits RELA/NFKB1.
  GNA14 group (GNA14, GNA15, GNAQ, GNA11) indirectly activates PLCB1 group (PLCB1, PLCB2, PLCB4, PLCB3).
  PLCB1 group activates PRKCG/PRKCB/PRKCA via Diacylglycerol.
  GNAS/GNAL indirectly activates ADCY1.
  IL1B2/IL1B activates IL1R1/IL1R2.
  IL1R1/IL1R2 indirectly activates RELA/NFKB1.
  N-Acetylgalactosamine indirectly activates Calcium cation.
  The complex of CD14 + TLR2/TLR4 indirectly activates RELA/NFKB1.
  ITGB2/ITGAM activates PIK3R3 group (PIK3R3, PIK3CD, PIK3CA, PIK3CB, PIK3R1, PIK3R2).
  PIK3R3 group indirectly activates Hydrogen peroxide.
  PRDX1 inhibits Hydrogen peroxide.
  SERPINB9 group (SERPINB9, SERPINB10, SERPINB13, 110261633 [SERPINB], 110261636 [SERPINB], 110261637 [SERPINB]) inhibits 100154047 [CTSG].

Genes:
  PIK3CD (100518131): phosphatidylinositol 4,5-bisphosphate 3-kinase catalytic subunit delta isoform isoform X1 [K00922; EC 2.7.1.153]
  PIK3CA (100621789): phosphatidylinositol 4,5-bisphosphate 3-kinase catalytic subunit alpha isoform [K00922; EC 2.7.1.153]
  PIK3CB (100622559): phosphatidylinositol 4,5-bisphosphate 3-kinase catalytic subunit beta isoform isoform X1 [K00922; EC 2.7.1.153]
  PIK3CG (396979): phosphatidylinositol 4,5-bisphosphate 3-kinase catalytic subunit gamma isoform [K00922; EC 2.7.1.153]
  100154047: cathepsin G [K01319; EC 3.4.21.20]
  ARG2 (100155893): arginase-2, mitochondrial isoform X1 [K01476; EC 3.5.3.1]
  ARG1 (397115): arginase-1 [K01476; EC 3.5.3.1]
  CASP3 (397244): caspase-3 [K02187; EC 3.4.22.56]
  NFKB1 (751869): nuclear factor NF-kappa-B p105 subunit [K02580]
  PIK3R3 (100511937): phosphatidylinositol 3-kinase regulatory subunit gamma isoform X1 [K02649]
  PIK3R1 (100623707): phosphatidylinositol 3-kinase regulatory subunit alpha isoform X2 [K02649]
  PIK3R2 (100739510): phosphatidylinositol 3-kinase regulatory subunit beta [K02649]
  PIK3R5 (396851): phosphoinositide 3-kinase regulatory subunit 5 [K02649]
  PRKCA (397184): LOW QUALITY PROTEIN: protein kinase C alpha type [K02677; EC 2.7.11.13]
  TNF (397086): tumor necrosis factor [K03156]
  C8A (100037953): complement component C8 alpha chain precursor [K03997]
  C8B (100037954): complement component C8 beta chain precursor [K03998]
  C8G (100037955): complement component C8 gamma chain precursor [K03999]
  C9 (100037951): complement component C9 precursor [K04000]
  PRKACB (100623628): cAMP-dependent protein kinase catalytic subunit beta isoform X1 [K04345; EC 2.7.11.11]
  PRKACA (397652): cAMP-dependent protein kinase catalytic subunit alpha isoform X1 [K04345; EC 2.7.11.11]
  IL1R1 (100626904): interleukin-1 receptor type 1 isoform X1 [K04386]
  IL1R2 (100628112): interleukin-1 receptor type 2 precursor [K04387]
  CD14 (100037938): monocyte differentiation antigen CD14 precursor [K04391]
  HSPB1 (493184): heat shock protein beta-1 [K04455]
  IL1B2 (396565): interleukin 1, beta [K04519]
  IL1B (397122): interleukin-1 beta precursor [K04519]
  GNAS (100049657): SCG6 (secretogranin VI) isoform SCG6 [K04632]
  GNAL (100736677): guanine nucleotide-binding protein G(olf) subunit alpha isoform X2 [K04633]
  GNAQ (654405): guanine nucleotide-binding protein G(q) subunit alpha [K04634]
  GNA11 (733588): guanine nucleotide-binding protein subunit alpha-11 [K04635]
  GNA14 (100048958): guanine nucleotide-binding protein subunit alpha-14 [K04636]
  GNA15 (100518537): guanine nucleotide-binding protein subunit alpha-15 [K04637]
  IFNG (396991): interferon gamma precursor [K04687]
  RELA (100135665): transcription factor p65 [K04735]
  IL6 (399500): interleukin-6 precursor [K05405]
  IL12A (397053): interleukin-12 subunit alpha [K05406]
  IL12B (397076): interleukin-12 subunit beta precursor [K05425]
  CSF2 (397208): granulocyte-macrophage colony-stimulating factor precursor [K05427]
  IL10 (397106): interleukin-10 precursor [K05443]
  100525396: growth-regulated protein homolog gamma-like isoform X1 [K05505]
  CXCL2 (414904): C-X-C motif chemokine 2 precursor [K05505]
  LAMC1 (100514785): laminin subunit gamma-1 precursor [K05635]
  LAMB1 (396707): LOW QUALITY PROTEIN: laminin subunit beta-1 [K05636]
  LAMA2 (100154420): LOW QUALITY PROTEIN: laminin subunit alpha-2 [K05637]
  LAMA1 (100625589): LOW QUALITY PROTEIN: laminin subunit alpha-1 [K05637]
  ACTN1 (100513412): alpha-actinin-1 [K05699]
  ACTN4 (100517284): alpha-actinin-4 isoform X1 [K05699]
  VCL (396974): vinculin [K05700]
  FN1 (397620): LOW QUALITY PROTEIN: fibronectin [K05717]
  PTK2 (102167153): focal adhesion kinase 1 isoform X1 [K05725; EC 2.7.10.2]
  PLCB1 (100152679): 1-phosphatidylinositol 4,5-bisphosphate phosphodiesterase beta-1 isoform X1 [K05858; EC 3.1.4.11]
  PLCB2 (100157641): 1-phosphatidylinositol 4,5-bisphosphate phosphodiesterase beta-2 isoform X1 [K05858; EC 3.1.4.11]
  PLCB4 (100516581): 1-phosphatidylinositol 4,5-bisphosphate phosphodiesterase beta-4 isoform X1 [K05858; EC 3.1.4.11]
  PLCB3 (100525148): LOW QUALITY PROTEIN: 1-phosphatidylinositol 4,5-bisphosphate phosphodiesterase beta-3 [K05858; EC 3.1.4.11]
  COL1A2 (100626716): collagen alpha-2(I) chain precursor [K06236]
  COL1A1 (100738123): collagen alpha-1(I) chain isoform X1 [K06236]
  COL4A2 (100153454): collagen alpha-2(IV) chain [K06237]
  COL4A1 (100515336): LOW QUALITY PROTEIN: collagen alpha-1(IV) chain [K06237]
  COL4A6 (100620724): LOW QUALITY PROTEIN: collagen alpha-6(IV) chain [K06237]
  COL4A4 (100621403): LOW QUALITY PROTEIN: collagen alpha-4(IV) chain [K06237]
  COL4A3 (100621504): LOW QUALITY PROTEIN: collagen alpha-3(IV) chain [K06237]
  COL4A5 (100737091): collagen alpha-5(IV) chain isoform X1 [K06237]
  LAMA3 (100511642): laminin subunit alpha-3 isoform X1 [K06240]
  LAMA5 (110257482): laminin subunit alpha-5 isoform X1 [K06240]
  LAMA4 (100154581): LOW QUALITY PROTEIN: laminin subunit alpha-4 [K06241]
  LAMB2 (101101688): laminin subunit beta-2 [K06243]
  LAMB3 (100736655): LOW QUALITY PROTEIN: laminin subunit beta-3 [K06244]
  LAMB4 (100623759): LOW QUALITY PROTEIN: laminin subunit beta-4 [K06245]
  LAMC2 (100624264): laminin subunit gamma-2 [K06246]
  LAMC3 (100157958): LOW QUALITY PROTEIN: laminin subunit gamma-3 [K06247]
  PCD1B (100038007): CD1B antigen precursor [K06448]
  CD1E (100038008): T-cell surface glycoprotein CD1e, membrane-associated precursor [K06448]
  CD1D (100124526): antigen-presenting glycoprotein CD1d [K06448]
  CD1.1 (396785): T-cell surface glycoprotein CD1a precursor [K06448]
  ITGAM (397459): integrin alpha-M isoform X2 [K06461]
  ITGB2 (396943): integrin beta-2 precursor [K06464]
  100038328: immunoglobulin heavy variable 3-23 [K06856]
  396781: IgG heavy chain precursor [K06856]
  RAB5A (100144499): ras-related protein Rab-5A [K07887]
  RAB5B (100625381): ras-related protein Rab-5B [K07888]
  RAB5C (100523862): ras-related protein Rab-5C [K07889]
  RAB7A (100622795): ras-related protein Rab-7a isoform X1 [K07897; EC 3.6.5.2]
  RAB7B (100627693): ras-related protein Rab-7b [K07898]
  ADCY1 (100624934): adenylate cyclase type 1 [K08041; EC 4.6.1.1]
  CXCL8 (396880): interleukin-8 precursor [K10030]
  TLR2 (396623): toll-like receptor 2 precursor [K10159]
  TLR4 (399541): toll-like receptor 4 isoform 1 precursor [K10160]
  MUC2 (100127145): LOW QUALITY PROTEIN: mucin-2 [K10955]
  NOS2 (396859): nitric oxide synthase, inducible [K13241; EC 1.14.13.39]
  PRDX1 (100512476): peroxiredoxin-1 [K13279; EC 1.11.1.24]
  TGFB1 (397078): transforming growth factor beta-1 precursor [K13375]
  TGFB2 (397084): transforming growth factor beta-2 isoform X1 [K13376]
  TGFB3 (397400): transforming growth factor beta-3 precursor [K13377]
  SERPINB9 (100126851): serpin B9 [K13963]
  SERPINB10 (100154994): serpin B10 [K13963]
  110261633: serpin B3-like [K13963]
  110261636: serpin B3-like [K13963]
  110261637: serpin B3-like [K13963]
  SERPINB13 (110261638): serpin B13 isoform X1 [K13963]
  PRKCB (100522792): protein kinase C beta type isoform X1 [K19662; EC 2.7.11.13]
  PRKCG (100518074): protein kinase C gamma type isoform X3 [K19663; EC 2.7.11.13]
  COL3A1 (100152001): collagen alpha-1(III) chain precursor [K19720]

Name of this pathway: Amoebiasis - Sus scrofa (pig)
KEGG pathway ssc05146
Class: Human Diseases > Infectious disease: parasitic

Entamoeba histolytica, an extracellular protozoan parasite is a human pathogen that invades the intestinal epithelium. Infection occurs on ingestion of contaminated water and food. The pathogenesis of amoebiasis begins with parasite attachment and disruption of the intestinal mucus layer, followed by apoptosis of host epithelial cells. Intestinal tissue destruction causes severe dysentery and ulcerations in amoebic colitis. Several amoebic proteins such as lectins, cysteine proteineases, and amoebapores are associated with the invasion process. The parasite can cause extraintestinal infection like amoebic liver abscess by evading immune response.
